Proline degradation in Paraclostridium bifermentans DSM 14991

Genome GCF_019916025.1 (Clostridia); 1 of 2 orthologous groups present.

- AdhE, Succinate-semialdehyde dehydrogenase (COG1012; EC 1.2.1.16): KXZ80_RS02450 (WP_021433975.1, 873 aa), KXZ80_RS04545 (WP_021432273.1, 458 aa), KXZ80_RS05240 (WP_021432403.1, 489 aa), KXZ80_RS14270 (WP_021431679.1, 876 aa)
Not found in this genome: PutA (COG0506)
